Pathway: Citrate cycle (TCA cycle) - Moellerella wisconsensis
KEGG pathway mwi00020
Organism: Moellerella wisconsensis (Prokaryotes > Bacteria > Enterobacteria > Moellerella)
Genes are placed on KEGG's reference pathway by orthology. The organism may not use every step.
Class: Metabolism > Carbohydrate metabolism

[Citrate cycle (TCA cycle, Krebs cycle) (module M00009, complete in this genome)]
1. Acetyl-CoA + Oxaloacetate <=> Citrate. Citrate + CoA <=> Acetyl-CoA + H2O + Oxaloacetate (R00351, EC 2.3.3.1, 2.3.3.5). Catalysed by citrate synthase: MNY66_03830; 2-methylcitrate synthase: prpC (MNY66_10900).
2. Citrate <=> Isocitrate. Citrate <=> cis-Aconitate + H2O (R01325, EC 4.2.1.3). Catalysed by aconitate hydratase 2 / 2-methylisocitrate dehydratase: acnB (MNY66_11125). Then: Isocitrate <=> cis-Aconitate + H2O (R01900, EC 4.2.1.3). Catalysed by aconitate hydratase 2 / 2-methylisocitrate dehydratase: acnB. Alternatively: Citrate <=> Isocitrate (R01324, EC 4.2.1.3). Catalysed by aconitate hydratase 2 / 2-methylisocitrate dehydratase: acnB.
3. Isocitrate => 2-Oxoglutarate. Isocitrate + NADP+ <=> Oxalosuccinate + NADPH + H+ (R01899, EC 1.1.1.42). Catalysed by isocitrate dehydrogenase: icd (MNY66_09255). Then: Oxalosuccinate <=> 2-Oxoglutarate + CO2 (R00268, EC 1.1.1.42). Catalysed by isocitrate dehydrogenase: icd. Alternatively: Isocitrate + NADP+ <=> 2-Oxoglutarate + CO2 + NADPH + H+ (R00267, EC 1.1.1.42). Catalysed by isocitrate dehydrogenase: icd.
4. 2-Oxoglutarate + Enzyme N6-(lipoyl)lysine => [Dihydrolipoyllysine-residue succinyltransferase] S-succinyldihydrolipoyllysine. 2-Oxoglutarate + Thiamin diphosphate <=> 3-Carboxy-1-hydroxypropyl-ThPP + CO2 (R00621, EC 1.2.4.2). Catalysed by 2-oxoglutarate dehydrogenase E1 component: sucA (MNY66_03855). Then: 3-Carboxy-1-hydroxypropyl-ThPP + Enzyme N6-(lipoyl)lysine <=> [Dihydrolipoyllysine-residue succinyltransferase] S-succinyldihydrolipoyllysine + Thiamin diphosphate (R03316, EC 1.2.4.2). Catalysed by 2-oxoglutarate dehydrogenase E1 component: sucA. Alternatively: 2-Oxoglutarate + Enzyme N6-(lipoyl)lysine <=> [Dihydrolipoyllysine-residue succinyltransferase] S-succinyldihydrolipoyllysine + CO2 (R01700, EC 1.2.4.2). Catalysed by 2-oxoglutarate dehydrogenase E1 component: sucA.
5. [Dihydrolipoyllysine-residue succinyltransferase] S-succinyldihydrolipoyllysine <=> Succinyl-CoA + Enzyme N6-(dihydrolipoyl)lysine. Succinyl-CoA + Enzyme N6-(dihydrolipoyl)lysine <=> CoA + [Dihydrolipoyllysine-residue succinyltransferase] S-succinyldihydrolipoyllysine (R02570, EC 2.3.1.61). Catalysed by 2-oxoglutarate dehydrogenase E2 component (dihydrolipoamide succinyltransferase): odhB (MNY66_03860).
6. Enzyme N6-(dihydrolipoyl)lysine <=> Enzyme N6-(lipoyl)lysine. Enzyme N6-(dihydrolipoyl)lysine + NAD+ <=> Enzyme N6-(lipoyl)lysine + NADH + H+ (R07618, EC 1.8.1.4). Catalysed by dihydrolipoyl dehydrogenase: lpdA (MNY66_11130).
7. Succinyl-CoA <=> Succinate. ATP + Succinate + CoA <=> ADP + Orthophosphate + Succinyl-CoA (R00405, EC 6.2.1.5). Catalysed by succinyl-CoA synthetase alpha subunit: sucD (MNY66_03870); succinyl-CoA synthetase beta subunit: sucC (MNY66_03865).
8. Succinate <=> Fumarate. Quinone + Succinate <=> Hydroquinone + Fumarate (R02164, EC 1.3.5.1). Catalysed by succinate dehydrogenase flavoprotein subunit: sdhA (MNY66_03845); succinate dehydrogenase iron-sulfur subunit: MNY66_03850; succinate dehydrogenase cytochrome b subunit: sdhC (MNY66_03835); succinate dehydrogenase membrane anchor subunit: sdhD (MNY66_03840); succinate dehydrogenase flavoprotein subunit: frdA (MNY66_01865); succinate dehydrogenase iron-sulfur subunit: MNY66_01860; succinate dehydrogenase subunit C: frdC (MNY66_01855); succinate dehydrogenase subunit D: frdD (MNY66_01850).
9. Fumarate <=> (S)-Malate. (S)-Malate <=> Fumarate + H2O (R01082, EC 4.2.1.2). Catalysed by fumarate hydratase, class II: fumC (MNY66_08225).
10. (S)-Malate => Oxaloacetate. (S)-Malate + NAD+ <=> Oxaloacetate + NADH + H+ (R00342, EC 1.1.1.37). Catalysed by malate dehydrogenase: mdh (MNY66_14430). Alternatively: (S)-Malate + Quinone <=> Oxaloacetate + Hydroquinone (R00361, EC 1.1.5.4). Catalysed by malate dehydrogenase (quinone): mqo (MNY66_13130).

[Pyruvate oxidation, pyruvate => acetyl-CoA (module M00307, complete in this genome)]
1. Pyruvate + Thiamin diphosphate => 2-(alpha-Hydroxyethyl)thiamine diphosphate. Pyruvate + Thiamin diphosphate <=> 2-(alpha-Hydroxyethyl)thiamine diphosphate + CO2 (R00014, EC 1.2.4.1). Catalysed by pyruvate dehydrogenase E1 component: aceE (MNY66_11140).
2. 2-(alpha-Hydroxyethyl)thiamine diphosphate + Enzyme N6-(lipoyl)lysine <=> [Dihydrolipoyllysine-residue acetyltransferase] S-acetyldihydrolipoyllysine + Thiamin diphosphate (R03270, EC 1.2.4.1). Catalysed by pyruvate dehydrogenase E1 component: aceE.
3. [Dihydrolipoyllysine-residue acetyltransferase] S-acetyldihydrolipoyllysine <=> Acetyl-CoA + Enzyme N6-(dihydrolipoyl)lysine. Acetyl-CoA + Enzyme N6-(dihydrolipoyl)lysine <=> CoA + [Dihydrolipoyllysine-residue acetyltransferase] S-acetyldihydrolipoyllysine (R02569, EC 2.3.1.12). Catalysed by pyruvate dehydrogenase E2 component (dihydrolipoyllysine-residue acetyltransferase): aceF (MNY66_11135).
Alternative to steps 1-3: Pyruvate => Acetyl-CoA. Pyruvate + CoA + NAD+ <=> Acetyl-CoA + CO2 + NADH + H+ (R00209, EC 1.2.1.104). Catalysed by pyruvate dehydrogenase E1 component: aceE; dihydrolipoyl dehydrogenase: lpdA; pyruvate dehydrogenase E2 component (dihydrolipoyllysine-residue acetyltransferase): aceF.
4. Enzyme N6-(dihydrolipoyl)lysine <=> Enzyme N6-(lipoyl)lysine. Reaction R07618 (lpdA), as in step 6 of module M00009.

[Further reactions]
Oxaloacetate => Phosphoenolpyruvate. ATP + Oxaloacetate <=> ADP + Phosphoenolpyruvate + CO2 (R00341, EC 4.1.1.49). Catalysed by phosphoenolpyruvate carboxykinase (ATP): pckA (MNY66_00360).

[Modules complete in this genome]
Citrate cycle, first carbon oxidation, oxaloacetate => 2-oxoglutarate (M00010)
Citrate cycle, second carbon oxidation, 2-oxoglutarate => oxaloacetate (M00011)
Gluconeogenesis, oxaloacetate => fructose-6P (M00003)
Citrate cycle (TCA cycle, Krebs cycle) (M00009)
Pyruvate oxidation, pyruvate => acetyl-CoA (M00307)
Methylcitrate cycle (M00982)
